Pathway: Mismatch repair - Clostridium scindens
KEGG pathway csci03430
Organism: Clostridium scindens (Prokaryotes > Bacteria > Clostridia > Lachnoclostridium)
The steps and any description are KEGG's general ones. This genome's genes are matched to them by orthology.
Class: Genetic Information Processing > Replication and repair

[Genes]
- mutS_2 (HDCHBGLK_03013): DNA mismatch repair protein MutS [K03555]
- mutS2_1 (HDCHBGLK_01395): Endonuclease MutS2 [K07456]
- mutS2_2 (HDCHBGLK_01603): Endonuclease MutS2 [K07456]
- mutL (HDCHBGLK_03014): DNA mismatch repair protein MutL [K03572]
- rep (HDCHBGLK_01081): ATP-dependent DNA helicase Rep [K03657; EC 5.6.2.4]
- pcrA_2 (HDCHBGLK_02513): ATP-dependent DNA helicase PcrA [K03657; EC 5.6.2.4]
- yjcD (HDCHBGLK_02796): Putative ATP-dependent DNA helicase YjcD [K03657; EC 5.6.2.4]
- xseA (HDCHBGLK_03110): Exodeoxyribonuclease 7 large subunit [K03601; EC 3.1.11.6]
- xseB (HDCHBGLK_03109): Exodeoxyribonuclease 7 small subunit [K03602; EC 3.1.11.6]
- recJ (HDCHBGLK_03417): Single-stranded-DNA-specific exonuclease RecJ [K07462; EC 3.1.-.-]
- ssb_1 (HDCHBGLK_01372): Single-stranded DNA-binding protein [K03111]
- ssb_2 (HDCHBGLK_02078): Single-stranded DNA-binding protein [K03111]
- dnaE (HDCHBGLK_01448): DNA polymerase III subunit alpha [K02337; EC 2.7.7.7]
- polC_2 (HDCHBGLK_02343): DNA polymerase III PolC-type [K03763; EC 2.7.7.7]
- dnaN (HDCHBGLK_01196): DNA polymerase III subunit beta [K02338; EC 2.7.7.7]
- dnaX_2 (HDCHBGLK_01309): DNA polymerase III subunit gamma/tau [K02343; EC 2.7.7.7]
- HDCHBGLK_02318: hypothetical protein [K02340; EC 2.7.7.7]
- dnaX_1 (HDCHBGLK_01008): DNA polymerase III subunit tau [K02341; EC 2.7.7.7]
- ligA (HDCHBGLK_01752): DNA ligase [K01972; EC 6.5.1.2]
- dpnM_1 (HDCHBGLK_00315): Modification methylase DpnIIA [K06223; EC 2.1.1.72]
- dpnM_2 (HDCHBGLK_00738): Modification methylase DpnIIA [K06223; EC 2.1.1.72]
- dam (HDCHBGLK_02972): DNA adenine methylase [K06223; EC 2.1.1.72]
